A KEGG organism pathway
Organism: Methyloradius palustris (Prokaryotes > Bacteria > Betaproteobacteria > Methyloradius)
The steps and any description are KEGG's general ones. This genome's genes are matched to them by orthology.
Only part of this genome's gene assignments is listed here.

Genes
  icd (ZMTM_20340): isocitrate dehydrogenase [NADP] [K00031; EC 1.1.1.42]
  katB (ZMTM_20780): catalase [K03781; EC 1.11.1.6]
  ZMTM_25180: catalase-related peroxidase [K03781; EC 1.11.1.6]
  ZMTM_01440: superoxide dismutase [K04564; EC 1.15.1.1]
  ZMTM_09220: superoxide dismutase [Cu-Zn] [K04565; EC 1.15.1.1]

This pathway is Peroxisome - Methyloradius palustris.
KEGG pathway mpau04146
Class: Cellular Processes > Transport and catabolism

Peroxisomes are essential organelles that play a key role in redox signalling and lipid homeostasis. They contribute to many crucial metabolic processes such as fatty acid oxidation, biosynthesis of ether lipids and free radical detoxification. The biogenesis of peroxisomes starts with the early peroxins PEX3, PEX16 and PEX19 and proceeds via several steps. The import of membrane proteins into peroxisomes needs PEX19 for recognition, targeting and insertion via docking at PEX3. Matrix proteins in the cytosol are recognized by peroxisomal targeting signals (PTS) and transported to the docking complex at the peroxisomal membrane. Peroxisomes' deficiencies lead to severe and often fatal inherited peroxisomal disorders (PD). PDs are usually classified in two groups. The first group is disorders of peroxisome biogenesis which include Zellweger syndrome, and the second group is single peroxisomal enzyme deficiencies.
